Proton-coupled monocarboxylate transport

Organism: Xenopus tropicalis
Source: Reactome R-XTR-433692

Inferred computationally, by protein orthology, from the curated human pathway; names of forms and residue numbers follow that pathway's proteins.

Evidence (PubMed): 19085840, 15917240, 18523892

Part of: SLC-mediated transport of organic anions

Steps (the source gives no order; links and order are inferred where one step's product is used by another):

Step 1. lactate + H+ [cytosol] <=> lactate + H+ [extracellular]
Equation: LACT [cytosol] + H+ [cytosol] -> LACT [extracellular region] + H+ [extracellular region]
Enzyme or catalyst: BSG:MCTs [plasma membrane], lactate transmembrane transporter activity (active unit: MCT1 homodimer)
Where:
  LACT = (S)-lactate
  BSG:MCTs = complex of MCT1 homodimer, 2 BSG
  MCT1 homodimer = complex of 2 slc16a1
Evidence (PubMed): 15917240
Follows, from another pathway: LDH tetramer reduces PYR to LACT (in Pyruvate metabolism); SLC5A12 cotransports Na+ with LACT, PYR, NCA from extracellular region to cytosol (in Organic anion transport by SLC5/17/25 transporters)
Leads to: step 2
Leads on, in another pathway, to: SLC5A12 cotransports Na+ with LACT, PYR, NCA from extracellular region to cytosol (in Organic anion transport by SLC5/17/25 transporters); acetate(out) + 2 Na(+)(out) = acetate(in) + 2 Na(+)(in) (in Nicotinate metabolism)

Step 2. lactate + H+ [extracellular] <=> lactate + H+ [cytosol]
Equation: LACT [extracellular region] + H+ [extracellular region] -> LACT [cytosol] + H+ [cytosol]
Enzyme or catalyst: BSG:MCTs [plasma membrane], lactate transmembrane transporter activity (active unit: MCT1 homodimer)
Evidence (PubMed): 15917240
Follows, from another pathway: SLC22A12 exchanges extracellular urate for cytosolic LACT (in Organic anion transport by SLC22 transporters)
Leads to: step 1
Leads on, in another pathway, to: SLC22A12 exchanges extracellular urate for cytosolic LACT (in Organic anion transport by SLC22 transporters)

Step 3. MCTs mediate proton-coupled transport of monocarboxylates and ketone bodies
Equation: MCT substrates [extracellular region] + H+ [extracellular region] -> MCT substrates [cytosol] + H+ [cytosol]
Enzyme or catalyst: SLC16A1:BSG [plasma membrane], monocarboxylic acid transmembrane transporter activity
Where:
  MCT substrates = any of LACT, ACA, bHBA, PYR, ASA-, ST
  ACA = acetoacetic acid
  bHBA = 3-hydroxybutyrate
  PYR = pyruvate
  ASA- = acetylsalicylate
  ST = salicylate
  SLC16A1:BSG = complex of slc16a1, BSG
Evidence (PubMed): 24265240, 10590411, 18582575, 8124722, 15911216, 17701893, 13929721
Follows, from another pathway: SLC22A12 exchanges extracellular urate for cytosolic LACT (in Organic anion transport by SLC22 transporters)
Leads on, in another pathway, to: ASA- acetylates PTGS2 (in Synthesis of Prostaglandins (PG) and Thromboxanes (TX)); ASA- acetylates PTGS1 (in Synthesis of Prostaglandins (PG) and Thromboxanes (TX)); SLC22A12 exchanges extracellular urate for cytosolic LACT (in Organic anion transport by SLC22 transporters)

Members (2): bsg, slc16a1